One subsystem of EMBL GEMs Cyclobacterium lianum CGMCC 1 6102, a genome-scale metabolic model of Cyclobacterium lianum CGMCC 1 6102: 11 reactions and 15 genes.
The model file names no subsystems; reactions are grouped by the subsystem or pathway that their identifiers have in BiGG, VMH, KEGG or MetaCyc, so a group may be only a fragment of its pathway.

1. Oxoglutarate dehydrogenase (dihydrolipoamide S-succinyltransferase), EC 2.3.1.61
   CoA + S Succinyldihydrolipoamide → Succinyl-CoA + Dihydrolipoamide  (cytosol)
   Genes: WP_073091649.1

2. Succinyl-CoA synthetase (ADP-forming), EC 6.2.1.5
   ATP + CoA + Succinate ⇌ ADP + Phosphate + Succinyl-CoA  (cytosol)
   Genes: WP_073093653.1 and WP_073095216.1

3. Fumarase, EC 4.2.1.2
   Fumarate + H2O ⇌ L-Malate  (cytosol)
   Genes: WP_073092309.1

4. Malate dehydrogenase, EC 1.1.1.37
   L-Malate + NAD+ ⇌ H+ + NADH + Oxaloacetate  (cytosol)
   Genes: WP_073091826.1 or WP_073094593.1 or WP_073094618.1

5. Citrate synthase, EC 2.3.3.3
   Acetyl-CoA + H2O + Oxaloacetate → Citrate + CoA + H+  (cytosol)
   Genes: WP_073093714.1

6. Aconitase, EC 4.2.1.3
   Citrate ⇌ Isocitrate  (cytosol)
   Genes: WP_073095187.1 or WP_073098106.1

7. Aconitase (half-reaction B, Isocitrate hydro-lyase), EC 4.2.1.3
   Cis-Aconitate + H2O ⇌ Isocitrate  (cytosol)
   Genes: WP_073098106.1

8. Isocitrate dehydrogenase (NADP), EC 1.1.1.42
   Isocitrate + NADP+ ⇌ 2-Oxoglutarate + CO2 + NADPH  (cytosol)
   Genes: WP_073095585.1

9. 2-Oxogluterate dehydrogenase, EC 2.3.1.61
   2-Oxoglutarate + CoA + NAD+ → CO2 + NADH + Succinyl-CoA  (cytosol)
   Genes: (WP_073091649.1 and WP_073091652.1 and WP_073093116.1) or (WP_073091649.1 and WP_073092787.1 and WP_073093116.1)

10. 2 oxoglutarate decarboxylase, EC 4.1.1.71
   2-Oxoglutarate + H+ → CO2 + Succinic semialdehyde  (cytosol)
   Genes: WP_073093116.1 or WP_073098066.1

11. Aconitase (half-reaction A, Citrate hydro-lyase), EC 4.2.1.3
   Citrate ⇌ Cis-Aconitate + H2O  (cytosol)
   Genes: WP_073098106.1

Subsystem: Citric Acid Cycle